Pathway: Mannose type O-glycan biosynthesis - Streptomyces hundungensis
KEGG pathway shun00515
Organism: Streptomyces hundungensis (Prokaryotes > Bacteria > Actinomycetota > Streptomyces)
The steps and any description are KEGG's general ones. This genome's genes are matched to them by orthology.
Class: Metabolism > Glycan biosynthesis and metabolism

Reactions
- Dolichyl phosphate D-mannose + [Protein]-L-serine => (Man)1 (Ser/Thr)1. Dolichyl phosphate D-mannose + [Protein]-L-serine <=> Dolichyl phosphate + G13027 (R07620, EC 2.4.1.109). Catalysed by dolichyl-phosphate-mannose-protein mannosyltransferase: pmt (DWB77_04513).
